Cell cycle organisation > organelle division > plastid division > thylakoid integrity regulatory factor (FZL)
Schrenkiella parvula, MapMan bin assignment (PLAZA 5.0)

Identifier: 13.6.1.7
Parent bin: Cell cycle organisation > organelle division > plastid division

Genes assigned to this bin (1):
- Sp1g02185
